PpGpp biosynthesis in Nocardia donostiensis

Class: Purine metabolism. Proteins placed by automatic annotation (unreviewed entries).

Sub-pathway: ppGpp from GTP
Step 1 of 2: GTP diphosphokinase (EC 2.7.6.5). Genes: B0T46_15560 (A0A1V2TDY6)
  GTP + ATP = guanosine 3'-diphosphate 5'-triphosphate + AMP [RHEA:22088]
